DNA replication in Pelistega suis

Class: Genetic information processing. Proteins placed by automatic annotation (unreviewed entries).

Member: ribonucleoside-diphosphate reductase (EC 1.17.4.1). Genes: nrdA (HKX39_04240, A0A849P2X3)
  a 2'-deoxyribonucleoside 5'-diphosphate + [thioredoxin]-disulfide + H2O = a ribonucleoside 5'-diphosphate + [thioredoxin]-dithiol [RHEA:23252]
Other members. Genes: nrdB (HKX39_04245, A0A849P8V8)
